2-deoxy-D-ribose 1-phosphate degradation in Halobacterium hubeiense

Class: Carbohydrate degradation. Proteins placed by automatic annotation (unreviewed entries).

Sub-pathway: D-glyceraldehyde 3-phosphate and acetaldehyde from 2-deoxy-alpha-D-ribose 1-phosphate
Step 2 of 2: deoxyribose-phosphate aldolase (EC 4.1.2.4). Genes: deoC (HHUB_3208, A0A0U5H7K8)
  2-deoxy-D-ribose 5-phosphate = D-glyceraldehyde 3-phosphate + acetaldehyde [RHEA:12821]
